Organism: Thioalbus denitrificans. Proteins placed by automatic annotation (unreviewed entries).

Sub-pathway: N(2)-acetyl-L-ornithine from L-glutamate
Step 1 of 4: amino-acid N-acetyltransferase (EC 2.3.1.1). Genes: argA (DFQ59_11188, A0A369C2W7)
  L-glutamate + acetyl-CoA = N-acetyl-L-glutamate + CoA + H(+) [RHEA:24292]
Step 1 of 4: amino-acid N-acetyltransferase (EC 2.3.1.1); glutamate N-acetyltransferase (EC 2.3.1.35). Genes: argJ (DFQ59_101747, A0A369CNJ7)
  L-glutamate + acetyl-CoA = N-acetyl-L-glutamate + CoA + H(+) [RHEA:24292]
  N(2)-acetyl-L-ornithine + L-glutamate = N-acetyl-L-glutamate + L-ornithine [RHEA:15349]
Step 2 of 4: acetylglutamate kinase (EC 2.7.2.8). Genes: argB (DFQ59_103331, A0A369CCE1)
  N-acetyl-L-glutamate + ATP = N-acetyl-L-glutamyl 5-phosphate + ADP [RHEA:14629]
Step 3 of 4: N-acetyl-gamma-glutamyl-phosphate reductase (EC 1.2.1.38). Genes: argC (DFQ59_109153, A0A369C428)
  N-acetyl-L-glutamate 5-semialdehyde + phosphate + NADP(+) = N-acetyl-L-glutamyl 5-phosphate + NADPH + H(+) [RHEA:21588]
Step 4 of 4: acetylornithine transaminase (EC 2.6.1.11). Genes: argD (DFQ59_101818, A0A369CIJ1)
  N(2)-acetyl-L-ornithine + 2-oxoglutarate = N-acetyl-L-glutamate 5-semialdehyde + L-glutamate [RHEA:18049]

Sub-pathway: carbamoyl phosphate from bicarbonate
Step 1 of 1: carbamoyl-phosphate synthase (glutamine-hydrolyzing) (EC 6.3.5.5). Genes: carA (DFQ59_10769, A0A369C597)
  hydrogencarbonate + L-glutamine + 2 ATP + H2O = carbamoyl phosphate + L-glutamate + 2 ADP + phosphate + 2 H(+) [RHEA:18633]
  L-glutamine + H2O = L-glutamate + NH4(+) [RHEA:15889]
Step 1 of 1: carbamoyl-phosphate synthase (glutamine-hydrolyzing) (EC 6.3.5.5); carbamoyl-phosphate synthase (ammonia) (EC 6.3.4.16). Genes: carB (DFQ59_10770, A0A369C6D5)
  hydrogencarbonate + L-glutamine + 2 ATP + H2O = carbamoyl phosphate + L-glutamate + 2 ADP + phosphate + 2 H(+) [RHEA:18633]
  hydrogencarbonate + NH4(+) + 2 ATP = carbamoyl phosphate + 2 ADP + phosphate + 2 H(+) [RHEA:18029]

Sub-pathway: L-arginine from L-ornithine and carbamoyl phosphate
Step 2 of 3: argininosuccinate synthase (EC 6.3.4.5). Genes: argG (DFQ59_11564, A0A369BYZ0)
  L-citrulline + L-aspartate + ATP = 2-(N(omega)-L-arginino)succinate + AMP + diphosphate + H(+) [RHEA:10932]
Step 3 of 3: argininosuccinate lyase (EC 4.3.2.1). Genes: argH (DFQ59_11029, A0A369BXG1)
  2-(N(omega)-L-arginino)succinate = fumarate + L-arginine [RHEA:24020]

Pathway: L-arginine biosynthesis (amino-acid biosynthesis) in Thioalbus denitrificans.
